# Cell cycle organisation > mitosis and meiosis > sister chromatid separation > cohesin loading

Organism: Lolium perenne
Source: MapMan bin assignment (PLAZA 5.0)

Cell cycle organisation > mitosis and meiosis > sister chromatid separation > cohesin loading > SCC2-SCC4 adherin complex (2):
V3.Lp_chr2_0G14138 V3.Lp_chr2_0G13430

Cell cycle organisation > mitosis and meiosis > sister chromatid separation > cohesin loading > adherin-recruiting kinase (CDC7) (1):
- V3.Lp_chr1_0G11216

Identifier: 13.3.4.2
Parent bin: Cell cycle organisation > mitosis and meiosis > sister chromatid separation
Child terms with annotated genes: Cell cycle organisation > mitosis and meiosis > sister chromatid separation > cohesin loading > SCC2-SCC4 adherin complex (2); Cell cycle organisation > mitosis and meiosis > sister chromatid separation > cohesin loading > adherin-recruiting kinase (CDC7) (1)
